Lipopolysaccharide biosynthesis in Shigella sonnei FDAARGOS 128
Subsystem of AGORA2 Shigella sonnei FDAARGOS 128, a genome-scale metabolic model of Shigella sonnei FDAARGOS 128, version 2.01. It holds 30 reactions and 20 genes.

- D-Arabinose 5-phosphate + H2O + Phosphoenolpyruvate ⇌ 3-Deoxy-D-manno-octulosonate 8-phosphate + phosphate in the cytosol. 3-deoxy-D-manno-octulosonic-acid 8-phosphate synthease, reversible (EC 2.5.1.55), encoded by Shigella_sonnei_FDAARGOS_128__.RAST.CDS.1601.
- H2O + 3-Deoxy-D-manno-octulosonate 8-phosphate → 3-Deoxy-D-manno-2-octulosonate + phosphate in the cytosol. 3-deoxy-manno-octulosonate-8-phosphatase (EC 3.1.3.45), encoded by Shigella_sonnei_FDAARGOS_128__.RAST.CDS.95.
- CTP + 3-Deoxy-D-manno-2-octulosonate → CMP-3-deoxy-D-manno-octulosonate + Diphosphate in the cytosol. 3-deoxy-manno-octulosonate cytidylyltransferase (EC 2.7.7.38), encoded by Shigella_sonnei_FDAARGOS_128__.RAST.CDS.2873.
- CMP-3-deoxy-D-manno-octulosonate + KDO-lipid IV(A) ⇌ CMP + H+ + KDO(2)-lipid IV(A) in the cytosol. 3-deoxy-D-manno-octulosonic acid transferase (EC 2.4.99.13), no gene assigned.
- Dodecanoyl-ACP (n-C12:0ACP) + KDO(2)-lipid IV(A) → acyl carrier protein + KDO(2)-lipid IV(A) with laurate in the cytosol. Endotoxin Synthesis (lauroyl transferase) (EC 2.3.1.-), encoded by Shigella_sonnei_FDAARGOS_128__.RAST.CDS.2697 or Shigella_sonnei_FDAARGOS_128__.RAST.CDS.1037 or Shigella_sonnei_FDAARGOS_128__.RAST.CDS.2460.
- KDO(2)-lipid IV(A) with laurate + Myristoyl-ACP (n-C14:0ACP) → acyl carrier protein + KDO(2)-lipid (A) in the cytosol. Endotoxin Synthesis (myristoyl transferase) (EC 2.3.1.-), no gene assigned.
- ADP-L-glycero-D-manno-heptose + KDO(2)-lipid (A) → ADP + H+ + heptosyl-kdo2-lipidA in the cytosol. heptosyltransferase I (LPS core synthesis) (EC 2.4.1.-), encoded by Shigella_sonnei_FDAARGOS_128__.RAST.CDS.4697.
- ADP-L-glycero-D-manno-heptose + heptosyl-kdo2-lipidA → ADP + H+ + heptosyl-heptosyl-kdo2-lipidA in the cytosol. heptosyltransferase II (LPS core synthesis) (EC 2.4.1.-), encoded by Shigella_sonnei_FDAARGOS_128__.RAST.CDS.4696.
- ATP + heptosyl-heptosyl-kdo2-lipidA → ADP + H+ + phospho-heptosyl-heptosyl-kdo2-lipidA in the cytosol. LPS heptose kinase I (LPS core synthesis) (EC 2.7.1.166), encoded by Shigella_sonnei_FDAARGOS_128__.RAST.CDS.4704.
- ADP-L-glycero-D-manno-heptose + phospho-heptosyl-heptosyl-kdo2-lipidA → ADP + H+ + heptosyl-phospho-heptosyl-heptosyl-kdo2-lipidA in the cytosol. heptosyltransferase III (LPS core synthesis) (EC 2.4.1.-), encoded by Shigella_sonnei_FDAARGOS_128__.RAST.CDS.4706.
- ATP + heptosyl-phospho-heptosyl-heptosyl-kdo2-lipidA → ADP + H+ + phospho-heptosyl-phospho-heptosyl-heptosyl-kdo2-lipidA in the cytosol. LPS heptose kinase II (LPS core synthesis) (EC 2.7.1.167), encoded by Shigella_sonnei_FDAARGOS_128__.RAST.CDS.4701.
- CMP-3-deoxy-D-manno-octulosonate + phospho-heptosyl-phospho-heptosyl-heptosyl-kdo2-lipidA → CMP + H+ + kdo-phospho-heptosyl-phospho-heptosyl-heptosyl-kdo2-lipidA in the cytosol. 3-deoxy-D-manno-octulosonic acid transferase III (LPS core biosynthesis) (EC 2.4.99.12), no gene assigned.
- dTDP-L-rhamnose + kdo-phospho-heptosyl-phospho-heptosyl-heptosyl-kdo2-lipidA → dTDP + H+ + inner core oligosaccharide lipid A (E coli) in the cytosol. rhamnosyltransferase I (LPS core biosynthesis) (EC 2.4.1.-), no gene assigned.
- inner core oligosaccharide lipid A (E coli) + UDPglucose → glucosyl-inner core oligosaccharide lipid A + H+ + UDP in the cytosol. glucosyltransferase I (LPS core synthesis) (EC 2.4.1.-), encoded by Shigella_sonnei_FDAARGOS_128__.RAST.CDS.4705.
- glucosyl-inner core oligosaccharide lipid A + UDPglucose → galactosyl-glucosyl-inner core oligosaccharide lipid A + H+ + UDP in the cytosol. galactosyltransferase I (LPS core synthesis) (EC 2.4.1.-), no gene assigned.
- galactosyl-glucosyl-inner core oligosaccharide lipid A + UDPglucose → glucosyl-galactosyl-glucosyl-inner core oligosaccharide lipid A + H+ + UDP in the cytosol. glucosyltransferase II (LPS core synthesis) (EC 2.4.1.-), no gene assigned.
- glucosyl-galactosyl-glucosyl-inner core oligosaccharide lipid A + UDPglucose → glucosyl-glucosyl-galactosyl-glucosyl-inner core oligosaccharide lipid A + H+ + UDP in the cytosol. glucosyltransferase III (LPS core synthesis) (EC 2.4.1.-), encoded by Shigella_sonnei_FDAARGOS_128__.RAST.CDS.4700.
- ADP-L-glycero-D-manno-heptose + glucosyl-glucosyl-galactosyl-glucosyl-inner core oligosaccharide lipid A → ADP + core oligosaccharide lipid A + H+ in the cytosol. heptosyltransferase IV (LPS core synthesis) (EC 2.4.1.56), no gene assigned.
- CMP-3-deoxy-D-manno-octulosonate + 2,3,23-Tetrakis(beta-hydroxymyristoyl)-D-glucosaminyl-1,6-beta-D-glucosamine 1,4-bisphosphate → CMP + H+ + KDO-lipid IV(A) in the cytosol. 3-deoxy-D-manno-octulosonic acid transferase (EC 2.4.99.12), no gene assigned.
- Sedoheptulose 7-phosphate ⇌ D-Glycero-D-manno-heptose 7-phosphate in the cytosol. sedoheptulose 7-phosphate isomerase (reversible) (EC 5.3.1.-), no gene assigned.
- ATP + D-Glycero-D-manno-heptose 7-phosphate → ADP + D-Glycero-D-manno-heptose 1,7-bisphosphate + H+ in the cytosol. D-glycero-D-manno-heptose 7-phosphate kinase (EC 2.7.1.167, 2.7.7.70), no gene assigned.
- D-Glycero-D-manno-heptose 1,7-bisphosphate + H2O → D-Glycero-D-manno-heptose 1-phosphate + phosphate in the cytosol. D-glycero-D-manno-heptose 1,7-bisphosphate phosphatase (EC 3.1.3.82, 3.1.3.83), encoded by Shigella_sonnei_FDAARGOS_128__.RAST.CDS.3627.
- ATP + D-Glycero-D-manno-heptose 1-phosphate + H+ → ADP-D-glycero-D-manno-heptose + Diphosphate in the cytosol. D-glycero-D-manno-hepose 1-phosphate adenyltransferase (EC 2.7.1.167, 2.7.7.70), no gene assigned.
- ADP-D-glycero-D-manno-heptose → ADP-L-glycero-D-manno-heptose in the cytosol. ADP-D-glycero-D-manno-heptose epimerase (EC 5.1.3.20), encoded by Shigella_sonnei_FDAARGOS_128__.RAST.CDS.4695.
- dTDP-4-dehydro-6-deoxy-L-mannose(2-) + H+ + NADPH ⇌ dTDP-L-rhamnose + NADP+ in the cytosol. dTDP-4-dehydrorhamnose reductase, reversible (EC 1.1.1.133), no gene assigned.
- H2O + UDP-3-O-(3-hydroxytetradecanoyl)-N-acetylglucosamine → Acetate + UDP-3-O-(3-hydroxytetradecanoyl)-D-glucosamine in the cytosol. UDP-3-O-acetylglucosamine deacetylase (EC 3.5.1.108), encoded by Shigella_sonnei_FDAARGOS_128__.RAST.CDS.3748.
- (R)-3-Hydroxytetradecanoyl-[acyl-carrier protein] + UDP-3-O-(3-hydroxytetradecanoyl)-D-glucosamine → acyl carrier protein + H+ + UDP-2,3-bis(3-hydroxytetradecanoyl)glucosamine in the cytosol. UDP-3-O-(3-hydroxymyristoyl)glucosamine acyltransferase (EC 2.3.1.191), encoded by Shigella_sonnei_FDAARGOS_128__.RAST.CDS.3650.
- 2,3-Bis(3-hydroxytetradecanoyl)-beta-D-glucosaminyl 1-phosphate + UDP-2,3-bis(3-hydroxytetradecanoyl)glucosamine → H+ + Lipid A Disaccharide + UDP in the cytosol. Lipid A disaccaride synthase (EC 2.4.1.182), encoded by Shigella_sonnei_FDAARGOS_128__.RAST.CDS.3647.
- ATP + Lipid A Disaccharide → ADP + H+ + 2,3,23-Tetrakis(beta-hydroxymyristoyl)-D-glucosaminyl-1,6-beta-D-glucosamine 1,4-bisphosphate in the cytosol. Tetraacyldisaccharide 4kinase (EC 2.7.1.130), encoded by Shigella_sonnei_FDAARGOS_128__.RAST.CDS.2876.
- H2O + UDP-2,3-bis(3-hydroxytetradecanoyl)glucosamine → 2 H+ + 2,3-Bis(3-hydroxytetradecanoyl)-beta-D-glucosaminyl 1-phosphate + UMP in the cytosol. UDP-sugar hydrolase (EC 3.6.1.45), encoded by Shigella_sonnei_FDAARGOS_128__.RAST.CDS.3337.

Genes: Shigella_sonnei_FDAARGOS_128__.RAST.CDS.4695, Shigella_sonnei_FDAARGOS_128__.RAST.CDS.2697, Shigella_sonnei_FDAARGOS_128__.RAST.CDS.1037, Shigella_sonnei_FDAARGOS_128__.RAST.CDS.2460, Shigella_sonnei_FDAARGOS_128__.RAST.CDS.4705, Shigella_sonnei_FDAARGOS_128__.RAST.CDS.4700, Shigella_sonnei_FDAARGOS_128__.RAST.CDS.3627, Shigella_sonnei_FDAARGOS_128__.RAST.CDS.4704, Shigella_sonnei_FDAARGOS_128__.RAST.CDS.4701, Shigella_sonnei_FDAARGOS_128__.RAST.CDS.4697, Shigella_sonnei_FDAARGOS_128__.RAST.CDS.4696, Shigella_sonnei_FDAARGOS_128__.RAST.CDS.4706, Shigella_sonnei_FDAARGOS_128__.RAST.CDS.2873, Shigella_sonnei_FDAARGOS_128__.RAST.CDS.95, Shigella_sonnei_FDAARGOS_128__.RAST.CDS.1601, Shigella_sonnei_FDAARGOS_128__.RAST.CDS.3647, Shigella_sonnei_FDAARGOS_128__.RAST.CDS.2876, Shigella_sonnei_FDAARGOS_128__.RAST.CDS.3650, Shigella_sonnei_FDAARGOS_128__.RAST.CDS.3748, Shigella_sonnei_FDAARGOS_128__.RAST.CDS.3337